Carbohydrate metabolism > nucleotide sugar biosynthesis > UDP-D-galacturonic acid biosynthesis > salvage biosynthesis
Aegilops tauschii, MapMan bin assignment (PLAZA 5.0)

Identifier: 3.13.4.2
Parent bin: Carbohydrate metabolism > nucleotide sugar biosynthesis > UDP-D-galacturonic acid biosynthesis
Child terms with annotated genes: Carbohydrate metabolism > nucleotide sugar biosynthesis > UDP-D-galacturonic acid biosynthesis > salvage biosynthesis > galacturonokinase (1)

Carbohydrate metabolism > nucleotide sugar biosynthesis > UDP-D-galacturonic acid biosynthesis > salvage biosynthesis > galacturonokinase (1):
AET2Gv20949900
